Protein neddylation in Tolypocladium paradoxum

Class: Protein modification. Proteins placed by automatic annotation (unreviewed entries).

Other members. Genes: TPAR_08945 (A0A2S4KL21), TPAR_02399 (A0A2S4L4S7)
